Organism: Carpinus fangiana
Source: MapMan bin assignment (PLAZA 5.0)

Genes assigned to this bin (1):
- Cfa027089

MapMan bin: Nucleotide metabolism > pyrimidines > phosphotransfers > uridylate kinase
Identifier: 6.2.3.1
Parent bin: Nucleotide metabolism > pyrimidines > phosphotransfers
